Pyridoxine 5'-phosphate biosynthesis in Marinomonas mediterranea MMB-1

Class: Cofactor biosynthesis. Proteins placed by automatic annotation (unreviewed entries).

Sub-pathway: pyridoxine 5'-phosphate from D-erythrose 4-phosphate
Step 2 of 5: 4-phosphoerythronate dehydrogenase (EC 1.1.1.290). Genes: pdxB (Marme_2180, F2K4N0)
  4-phospho-D-erythronate + NAD(+) = (R)-3-hydroxy-2-oxo-4-phosphooxybutanoate + NADH + H(+) [RHEA:18829]
Step 3 of 5: phosphoserine transaminase (EC 2.6.1.52). Genes: serC (Marme_1464, F2JXC5)
  4-(phosphooxy)-L-threonine + 2-oxoglutarate = (R)-3-hydroxy-2-oxo-4-phosphooxybutanoate + L-glutamate [RHEA:16573]
  O-phospho-L-serine + 2-oxoglutarate = 3-phosphooxypyruvate + L-glutamate [RHEA:14329]
Step 4 of 5: 4-hydroxythreonine-4-phosphate dehydrogenase (EC 1.1.1.262). Genes: pdxA (Marme_1019, F2K4J5)
  4-(phosphooxy)-L-threonine + NAD(+) = 3-amino-2-oxopropyl phosphate + CO2 + NADH [RHEA:32275]
Step 5 of 5: pyridoxine 5'-phosphate synthase (EC 2.6.99.2). Genes: pdxJ (Marme_1494, F2JY25)
  3-amino-2-oxopropyl phosphate + 1-deoxy-D-xylulose 5-phosphate = pyridoxine 5'-phosphate + phosphate + 2 H2O + H(+) [RHEA:15265]
